Clusters of the STRING functional association network
Organism: Paraburkholderia caribensis

Mixed, incl. Methanol metabolic process, and Formaldehyde-activating enzyme (Fae): ALP61147.1, ALP62090.1, ALP62098.1, ALP62101.1, ALP62106.1, ALP62107.1, ALP62108.1, ALP64064.1, ALP63029.1, ALP63080.1, ALP63139.1, ALP63879.1, ALP64274.1, fae, ALP65758.1, ALP65759.1, ALP65760.1, ALP65761.1, ALP65762.1, ALP65763.1, ALP65764.1
Mostly uncharacterized, incl. Beta-propeller repeat, and Single-stranded RNA binding: ALP61147.1, ALP62090.1, ALP62098.1, ALP62101.1, ALP62106.1, ALP62107.1, ALP62108.1, ALP64064.1, ALP63029.1, ALP63080.1, ALP63139.1, ALP63879.1
Mixed, incl. Polysaccharide biosynthesis protein, and Glycosyltransferase Family 4: ALP62090.1, ALP62098.1, ALP62106.1, ALP62107.1, ALP62108.1
Protein export: ftsY, secB, yidC, secE, secY, secA, ffh, secF, secD, yajC, ALP62508.1
Methanol metabolic process, and Formaldehyde-activating enzyme (Fae): ALP64274.1, fae, ALP65759.1, ALP65760.1, ALP65761.1, ALP65762.1, ALP65763.1, ALP65764.1
Translocation: yidC, secE, secY, secA, ALP62508.1
Mixed, incl. Trypsin-like peptidase domain, and Sigma-70 region 2: ALP62290.1, ALP62732.1, ALP62733.1, ALP64136.1, ALP62734.1, ALP62735.1, ALP63520.1, ALP63521.1, ALP63522.1, ALP63523.1, rpoE, ALP64226.1, ALP63888.1, ALP64635.1
Mixed, incl. Trypsin-like peptidase domain, and Regulation of carbohydrate metabolic process: ALP63520.1, ALP63521.1, ALP63522.1, ALP63523.1, rpoE, ALP63888.1
Mixed, incl. Putative zinc-finger, and (S)-2-hydroxy-acid oxidase activity: ALP62732.1, ALP62733.1, ALP64136.1, ALP62734.1, ALP62735.1
Mixed, incl. Iron ion transport, and OmpA family: ALP61154.1, ALP61271.1, icmF, rlpA, ALP61377.1, ALP61379.1, ALP61380.1, ALP61435.1, ALP61436.1, ALP61437.1, ALP61503.1, ALP61504.1, ALP61577.1, ALP61665.1, ALP61985.1, ALP61986.1, ygbF, pal, tolB, ALP62113.1, tolR, tolQ, ybgC, ALP62298.1, ALP62299.1, ALP62300.1, ALP62304.1, ALP62321.1, ALP62408.1, ALP62409.1, ALP62554.1, ALP62555.1, ALP62556.1, ALP62557.1, ALP62558.1, ALP62564.1, ALP62565.1, ALP62566.1, ALP63688.1, ALP64369.1, ALP64370.1, ALP64394.1, ALP64755.1, ALP64756.1, ALP66550.1, rlpA-2, ALP64758.1, ALP66587.1, ALP65134.1, ALP65140.1, ALP66596.1, ALP65141.1, ALP65142.1, ALP65145.1, ALP65162.1, ALP65163.1, ALP65164.1, ALP65167.1
Mixed, incl. Iron coordination entity transport, and OmpA family: ALP61154.1, ALP61271.1, icmF, rlpA, ALP61503.1, ALP61504.1, ALP61577.1, ALP61665.1, ALP61985.1, ALP61986.1, ygbF, pal, tolB, ALP62113.1, tolR, tolQ, ybgC, ALP62298.1, ALP62299.1, ALP62300.1, ALP62304.1, ALP62321.1, ALP62564.1, ALP62565.1, ALP62566.1, ALP63688.1, ALP64369.1, ALP64370.1, ALP64394.1, ALP64755.1, ALP64756.1, ALP66550.1, rlpA-2, ALP64758.1, ALP65134.1, ALP65140.1, ALP66596.1, ALP65141.1, ALP65142.1, ALP65145.1, ALP65162.1, ALP65163.1, ALP65164.1, ALP65167.1
Mixed, incl. Iron coordination entity transport, and OmpA family: ALP61154.1, ALP61271.1, icmF, rlpA, ALP61665.1, ALP61985.1, ALP61986.1, ygbF, pal, tolB, ALP62113.1, tolR, tolQ, ybgC, ALP62298.1, ALP62299.1, ALP62300.1, ALP62304.1, ALP62321.1, ALP62564.1, ALP62565.1, ALP62566.1, ALP63688.1, ALP64369.1, ALP64370.1, ALP64394.1, ALP65134.1, ALP65140.1, ALP66596.1, ALP65141.1, ALP65142.1, ALP65145.1, ALP65162.1, ALP65163.1, ALP65164.1, ALP65167.1
Mixed, incl. Iron coordination entity transport, and Cobalamin binding: ALP61154.1, ALP61271.1, icmF, ALP62298.1, ALP62299.1, ALP62300.1, ALP62304.1, ALP64369.1, ALP64370.1, ALP65140.1, ALP66596.1, ALP65141.1, ALP65142.1, ALP65145.1, ALP65162.1, ALP65163.1, ALP65164.1, ALP65167.1
Mixed, incl. Periplasmic binding protein, and FecCD transport family: ALP61271.1, icmF, ALP62298.1, ALP62299.1, ALP62300.1, ALP62304.1, ALP65140.1, ALP66596.1, ALP65141.1, ALP65142.1, ALP65145.1
Cobalamin binding, and FecCD transport family: ALP61271.1, icmF, ALP62298.1, ALP62299.1, ALP62300.1, ALP62304.1
Siderophore-dependent iron import into cell, and FecCD transport family: ALP65140.1, ALP66596.1, ALP65141.1, ALP65142.1, ALP65145.1
Siderophore uptake transmembrane transporter activity, and FecR protein: ALP61154.1, ALP65162.1, ALP65163.1, ALP65164.1, ALP65167.1
Mixed, incl. Siderophore transmembrane transporter activity, and Biopolymer transport protein ExbD/TolR: ALP61985.1, ALP61986.1, ygbF, pal, tolB, ALP62113.1, tolR, tolQ, ybgC, ALP62564.1, ALP62565.1, ALP62566.1, ALP63688.1, ALP65134.1
Biopolymer transport protein ExbD/TolR, and MotA/TolQ/ExbB proton channel family: ALP61985.1, ALP61986.1, ALP62564.1, ALP62565.1, ALP62566.1
Mixed, incl. Protein trimerization, and Gram-negative bacterial TonB protein C-terminal: ygbF, pal, tolB, ALP62113.1, tolR, tolQ
Mixed, incl. Domain of unknown function (DUF3597), and Lytic transglycolase: ALP61577.1, ALP64755.1, ALP64756.1, ALP66550.1, rlpA-2, ALP64758.1
Mixed, incl. Ferrous iron transmembrane transporter activity, and D12 class N6 adenine-specific DNA methyltransferase: ALP61435.1, ALP61436.1, ALP61437.1, ALP62408.1, ALP62409.1, ALP62554.1, ALP62555.1, ALP62556.1, ALP62557.1, ALP62558.1
Ferrous iron transmembrane transporter activity, and cob(I)yrinic acid a,c-diamide adenosyltransferase activity: ALP62554.1, ALP62555.1, ALP62556.1, ALP62557.1, ALP62558.1
Mostly uncharacterized, incl. ER-Phagosome pathway, and Tautomerase enzyme: ALP62810.1, ALP63087.1, ALP64506.1, ALP66518.1, ALP64556.1, ALP64557.1, ALP64558.1, ALP64628.1, ALP66532.1, ALP64730.1, ALP64824.1, ALP64834.1, ALP65477.1, ALP66641.1, ALP65478.1, ALP65479.1, ALP65480.1, ALP65481.1, ALP65482.1, ALP66673.1, ALP65720.1, ALP65722.1, ALP65723.1, ALP65724.1, ALP65725.1, ALP65726.1, ALP65727.1, ALP65728.1, ALP65729.1, ALP65730.1, ALP65731.1, ALP65733.1, ALP65908.1, ALP66699.1, ALP66092.1, ALP66211.1, ALP66212.1, ALP66218.1, ALP66748.1, ALP66321.1, ALP66369.1, ALP66373.1, ALP66374.1, ALP66424.1
Mostly uncharacterized, incl. Gram-negative porin, and Tautomerase enzyme: ALP62810.1, ALP63087.1, ALP64506.1, ALP66518.1, ALP64556.1, ALP64557.1, ALP64558.1, ALP64628.1, ALP66532.1, ALP64824.1, ALP64834.1, ALP66673.1, ALP65720.1, ALP65722.1, ALP65723.1, ALP65724.1, ALP65725.1, ALP65726.1, ALP65727.1, ALP65728.1, ALP65729.1, ALP65730.1, ALP65731.1, ALP65733.1, ALP66092.1, ALP66211.1, ALP66212.1, ALP66321.1, ALP66369.1, ALP66424.1
Mostly uncharacterized, incl. Gram-negative porin, and Sulfatase: ALP62810.1, ALP64506.1, ALP64628.1, ALP66532.1, ALP64824.1, ALP64834.1, ALP66673.1, ALP65720.1, ALP65722.1, ALP65723.1, ALP65724.1, ALP65725.1, ALP65726.1, ALP65727.1, ALP65728.1, ALP65729.1, ALP65730.1, ALP65731.1, ALP65733.1, ALP66092.1, ALP66211.1, ALP66212.1, ALP66321.1, ALP66369.1, ALP66424.1
Mixed, incl. Gram-negative porin, and Sulfatase: ALP62810.1, ALP64506.1, ALP64628.1, ALP66532.1, ALP64824.1, ALP64834.1, ALP65733.1, ALP66092.1, ALP66211.1, ALP66212.1, ALP66369.1
Mixed, incl. Subtilase family, and Virulence-associated protein E: ALP62810.1, ALP64506.1, ALP64824.1, ALP64834.1, ALP66092.1
Mostly uncharacterized, incl. Primary amino compound metabolic process, and Calcineurin-like phosphoesterase: ALP65720.1, ALP65722.1, ALP65723.1, ALP65724.1, ALP65725.1, ALP65726.1, ALP65727.1, ALP65728.1, ALP65729.1, ALP65730.1, ALP65731.1
Mixed, incl. Primary amino compound metabolic process, and Periplasm: ALP65722.1, ALP65724.1, ALP65725.1, ALP65726.1, ALP65727.1
Tautomerase enzyme, and Amide transmembrane transporter activity: ALP63087.1, ALP66518.1, ALP64556.1, ALP64557.1, ALP64558.1
Mixed, incl. Phenol-containing compound catabolic process, and Acid phosphatase homologues: ALP64730.1, ALP65477.1, ALP66641.1, ALP65478.1, ALP65479.1, ALP65480.1, ALP65481.1, ALP65482.1, ALP65908.1, ALP66699.1, ALP66218.1, ALP66748.1, ALP66373.1, ALP66374.1
Mixed, incl. 4-hydroxy-4-methyl-2-oxoglutarate aldolase activity, and Gluconolactonase activity: ALP65477.1, ALP66641.1, ALP65478.1, ALP65479.1, ALP65480.1, ALP65481.1, ALP65482.1
Proton-transporting ATP synthase complex, and Transmembrane helix: ALP61551.1, atpB, atpE, atpF, atpH, atpA, atpG, atpD, atpC, atpD-2, atpC-2, ALP66247.1, ALP66248.1, atpB-2, atpE-2, atpF-2, atpA-2, ALP66253.1, ALP66254.1
Mixed, incl. Acid phosphatase homologues, and SnoaL-like domain: ALP64730.1, ALP65908.1, ALP66699.1, ALP66218.1, ALP66748.1
Mixed, incl. DDE transposase sub-family, and Lipopolysaccharide core region metabolic process: ALP61133.1, ALP61707.1, ALP62250.1, ALP63101.1, ALP64342.1, ALP66501.1, ALP65294.1, ALP65330.1, ALP65574.1, ALP65575.1, ALP65576.1, ALP66098.1, ALP66104.1, ALP66225.1, ALP66226.1, ALP66227.1, ALP66228.1, ALP66229.1
Mixed, incl. DDE transposase sub-family, and Gram-negative porin: ALP61133.1, ALP62250.1, ALP63101.1, ALP65294.1, ALP65330.1, ALP66098.1, ALP66225.1, ALP66226.1, ALP66227.1, ALP66228.1, ALP66229.1
Mixed, incl. Bacterial regulatory protein, Fis family, and Peptidyl-histidine modification: ALP66225.1, ALP66226.1, ALP66227.1, ALP66228.1, ALP66229.1
Mixed, incl. Lipopolysaccharide core region metabolic process, and Molecular adaptor activity: ALP61707.1, ALP64342.1, ALP66501.1, ALP65575.1, ALP65576.1, ALP66104.1
Proton-transporting ATP synthase complex: atpC-2, atpB-2, atpE-2, atpF-2, atpA-2, ALP66253.1
